Carbon fixation in photosynthetic organisms - Borreliella californiensis
KEGG pathway bcaf00710
Organism: Borreliella californiensis (Prokaryotes > Bacteria > Spirochaetota > Borreliella)
Derived from the reference map by orthology, which does not show that the pathway is active here.
Only part of this genome's gene assignments is listed here.
Class: Metabolism > Energy metabolism

## Reactions
3-Phospho-D-glyceroyl phosphate => D-Glyceraldehyde 3-phosphate. D-Glyceraldehyde 3-phosphate + Orthophosphate + NAD+ <=> 3-Phospho-D-glyceroyl phosphate + NADH + H+ (R01061, EC 1.2.1.12). Catalysed by glyceraldehyde 3-phosphate dehydrogenase (phosphorylating): gap (QIA17_00815).
D-Glyceraldehyde 3-phosphate <=> Glycerone phosphate (R01015, EC 5.3.1.1). Catalysed by triosephosphate isomerase (TIM): tpiA (QIA17_00805).
D-Glyceraldehyde 3-phosphate + Glycerone phosphate => D-Fructose 1,6-bisphosphate. D-Fructose 1,6-bisphosphate <=> Glycerone phosphate + D-Glyceraldehyde 3-phosphate (R01068, EC 4.1.2.13). Catalysed by fructose-bisphosphate aldolase, class II: fbaA (QIA17_02740).
D-Erythrose 4-phosphate + Glycerone phosphate => Sedoheptulose 1,7-bisphosphate. Sedoheptulose 1,7-bisphosphate <=> Glycerone phosphate + D-Erythrose 4-phosphate (R01829, EC 4.1.2.13). Catalysed by fructose-bisphosphate aldolase, class II: fbaA.
D-Ribose 5-phosphate <=> D-Ribulose 5-phosphate (R01056, EC 5.3.1.6). Catalysed by ribose 5-phosphate isomerase A: rpiA (QIA17_03840).
